L-histidine degradation into L-glutamate in Qipengyuania gaetbuli

Class: Amino-acid degradation. Proteins placed by automatic annotation (unreviewed entries).

Sub-pathway: N-formimidoyl-L-glutamate from L-histidine
Step 1 of 3: histidine ammonia-lyase (EC 4.3.1.3). Genes: hutH (GRI42_09340, A0A844Y2F2)
  L-histidine = trans-urocanate + NH4(+) [RHEA:21232]
Step 2 of 3: urocanate hydratase (EC 4.2.1.49). Genes: hutU (GRI42_09350, A0A844XZU7)
  4-imidazolone-5-propanoate = trans-urocanate + H2O [RHEA:13101]
Step 3 of 3: imidazolonepropionase (EC 3.5.2.7). Genes: hutI (GRI42_09335, A0A844Y350)
  4-imidazolone-5-propanoate + H2O = N-formimidoyl-L-glutamate [RHEA:23660]
